Organism: Malus domestica
Source: MapMan bin assignment (PLAZA 5.0)

Genes assigned to this bin (2):
- MD09G1077100
- MD17G1067500

MapMan bin: Vesicle trafficking > endocytic trafficking > Retromer-mediated protein recycling > BLOC-1 regulatory complex > component BLOS2
Identifier: 22.4.2.4.2
Parent bin: Vesicle trafficking > endocytic trafficking > Retromer-mediated protein recycling > BLOC-1 regulatory complex
